Selenocysteinyl-tRNA(Sec) biosynthesis in Corynebacterium crudilactis

Class: Aminoacyl-tRNA biosynthesis. Proteins placed by automatic annotation (unreviewed entries).

Sub-pathway: L-seryl-tRNA(Sec) from L-serine and tRNA(Sec)
Step 1 of 1: serine--tRNA ligase (EC 6.1.1.11). Genes: serS (ccrud_13170, A0A172QWG7)
  tRNA(Sec) + L-serine + ATP = L-seryl-tRNA(Sec) + AMP + diphosphate + H(+) [RHEA:42580]
  tRNA(Ser) + L-serine + ATP = L-seryl-tRNA(Ser) + AMP + diphosphate + H(+) [RHEA:12292]
